# Phototransduction - Phaethon lepturus (White-tailed tropicbird)
KEGG pathway plet04744
Organism: Phaethon lepturus (White-tailed tropicbird) (Eukaryotes > Animals > Birds > other Neoaves)
Genes are placed on KEGG's reference pathway by orthology. The organism may not use every step.
Class: Organismal Systems > Sensory system

## Interactions and regulation (reference wiring, genes placed by orthology)
Calcium cation binds GUCA1B/GUCA1A/104615988 [GUCA1].
GUCA1B/GUCA1A/104615988 [GUCA1] inhibits 104620842 [GUCY2F].
104620842 [GUCY2F] activates 3',5'-Cyclic GMP.
Calcium cation binds CALML4 group (CALML4, CALM2, 104615665 [CALM], 104622393 [CALM]).
CALML4 group inhibits CNGA1.
3',5'-Cyclic GMP binds CNGA1.
GRK7 inhibits 104623763 [RHO]/104618675 [RHO] by phosphorylation.
104623763 [RHO]/104618675 [RHO] activates GNB1/104627586 [GNAT1_2].
GNB1/104627586 [GNAT1_2] activates PDE6B.
SAG inhibits 104623763 [RHO]/104618675 [RHO].
RGS9 inhibits GNB1/104627586 [GNAT1_2].
Magnesium cation binds GUCA1B/GUCA1A/104615988 [GUCA1].
GUCA1B/GUCA1A/104615988 [GUCA1] activates 104620842 [GUCY2F].
104623763 [RHO]/104618675 [RHO] binds 11-cis-Retinal.
Retinal binds 104623763 [RHO]/104618675 [RHO].
3',5'-Cyclic GMP dissociates from CNGA1.

## Genes
104623763: green-sensitive opsin [K04250]
104618675: rhodopsin [K04250]
GRK7 (104614245): G protein-coupled receptor kinase 7 [K00909; EC 2.7.11.14]
SAG (104621923): S-arrestin [K19627]
104627586: guanine nucleotide-binding protein G(t) subunit alpha-1 [K04631]
GNB1 (104622568): guanine nucleotide-binding protein G(I)/G(S)/G(T) subunit beta-1 [K04536]
RGS9 (104614940): regulator of G-protein signaling 9 [K13765]
PDE6B (104626198): rod cGMP-specific 3',5'-cyclic phosphodiesterase subunit beta [K13756; EC 3.1.4.35]
104620842: retinal guanylyl cyclase 2-like [K12322; EC 4.6.1.2]
104615988: guanylyl cyclase-activating protein 1-like [K08328]
GUCA1B (104615889): guanylyl cyclase-activating protein 2 [K08328]
GUCA1A (104615155): guanylyl cyclase-activating protein 1 [K08328]
104620903: sodium/potassium/calcium exchanger 1-like [K13749]
CALML4 (104613993): calmodulin-like protein 4 [K02183]
CALM2 (104626389): calmodulin [K02183]
104615665: LOW QUALITY PROTEIN: calmodulin-A-like [K02183]
104622393: LOW QUALITY PROTEIN: calmodulin, striated muscle-like [K02183]
CNGA1 (104615983): cGMP-gated cation channel alpha-1 [K04948]
